Organism: Coffea canephora
Source: MapMan bin assignment (PLAZA 5.0)

Genes assigned to this bin (1):
- Cc09_g04950

MapMan bin: Cell cycle organisation > organellar DNA replication > type-Ia DNA topoisomerase
Identifier: 13.5.4
Parent bin: Cell cycle organisation > organellar DNA replication
